Gabpb2
Organism: Mus musculus (translated from human by orthology)
Evidence: text mining, prediction, high-throughput screens or automatic expansion of pathway diagrams; not curated as such by hand
Identifier: P81069
Protein name: GA-binding protein subunit beta-2

Text-mined or predicted regulation:
1. Transcription factors without a cited paper, each regulates transcription of Gabpb2: Cebpa, Ctcf, E2f4, Ets1, Fos, Foxa1, Stat1, Tfap2c [PAZAR, DoRothEA confidence D]; E2f1, Gtf2b [ENCODE-proximal]; Nr5a2, Snapc4, Znf639 [ReMap, DoRothEA confidence D]